MapMan bin: RNA biosynthesis > organelle machinery > RNA polymerase activities > plastid-encoded RNA polymerase (PEP) complex > regulatory co-factor components > component TAC17
Species: Brassica napus
Database: MapMan bin assignment (PLAZA 5.0)
Identifier: 15.6.1.2.3.7
Parent bin: RNA biosynthesis > organelle machinery > RNA polymerase activities > plastid-encoded RNA polymerase (PEP) complex > regulatory co-factor components

Genes assigned to this bin (4):
- A06p11720
- A02p23520
- C05p13860
- C02p37280
